Organism: Brevundimonas halotolerans. Proteins placed by automatic annotation (unreviewed entries).

Member: molybdopterin synthase (EC 2.8.1.12). Genes: FHS65_000159 (A0A7W9A107)
  2 [molybdopterin-synthase sulfur-carrier protein]-C-terminal-Gly-aminoethanethioate + cyclic pyranopterin phosphate + H2O = molybdopterin + 2 [molybdopterin-synthase sulfur-carrier protein]-C-terminal Gly-Gly + 2 H(+) [RHEA:26333]
Member: molybdopterin molybdotransferase (EC 2.10.1.1). Genes: FHS65_000156 (A0A7W9E614)
  adenylyl-molybdopterin + molybdate = Mo-molybdopterin + AMP + H(+) [RHEA:35047]
Member: cyclic pyranopterin monophosphate synthase (EC 4.6.1.17). Genes: moaC (FHS65_000157, A0A7W9E6X0)
  (8S)-3',8-cyclo-7,8-dihydroguanosine 5'-triphosphate = cyclic pyranopterin phosphate + diphosphate [RHEA:49580]
Other members. Genes: FHS65_000158 (A0A7W9E792)

Pathway: molybdopterin biosynthesis (cofactor biosynthesis) in Brevundimonas halotolerans.
